A KEGG organism pathway
Organism: Truepera radiovictrix (Prokaryotes > Bacteria > Deinococcota > Truepera)
Genes are placed on KEGG's reference pathway by orthology. The organism may not use every step.

Reaction sequence 1
1) Carbamoyl phosphate + L-Ornithine => L-Citrulline. Carbamoyl phosphate + L-Ornithine <=> Orthophosphate + L-Citrulline (R01398, EC 2.1.3.3). Catalysed by ornithine carbamoyltransferase: Trad_0064.
2) L-Citrulline + L-Aspartate => N-(L-Arginino)succinate. ATP + L-Citrulline + L-Aspartate <=> AMP + Diphosphate + N-(L-Arginino)succinate (R01954, EC 6.3.4.5). Catalysed by argininosuccinate synthase: Trad_1752.
3) N-(L-Arginino)succinate => L-Arginine + Fumarate. N-(L-Arginino)succinate <=> Fumarate + L-Arginine (R01086, EC 4.3.2.1). Catalysed by argininosuccinate lyase: Trad_1756.

Reaction sequence 2 (genes listed for only part of it)
1) Ammonia => L-Glutamine. ATP + L-Glutamate + Ammonia <=> ADP + Orthophosphate + L-Glutamine (R00253, EC 6.3.1.2). Catalysed by glutamine synthetase: Trad_0970.
2) L-Glutamine => Carbamoyl phosphate. 2 ATP + L-Glutamine + HCO3- + H2O <=> 2 ADP + Orthophosphate + L-Glutamate + Carbamoyl phosphate (R00575, EC 6.3.5.5). Catalysed by carbamoyl-phosphate synthase large subunit: Trad_0103, Trad_0485, Trad_2432; carbamoyl-phosphate synthase small subunit: Trad_1265.
3) Carbamoyl phosphate => L-Citrulline. Reaction R01398 (Trad_0064), as in step 1 of reaction sequence 1.
4) L-Citrulline => N-(L-Arginino)succinate. Reaction R01954 (Trad_1752), as in step 2 of reaction sequence 1.
5) N-(L-Arginino)succinate => L-Arginine. Reaction R01086 (Trad_1756), as in step 3 of reaction sequence 1.
6) L-Arginine => CO2 + Ammonia. Reaction R13308. No gene is listed for this step.

Reaction sequence 3 (genes listed for only part of it)
1) L-Glutamate => N-Acetyl-L-glutamate. Acetyl-CoA + L-Glutamate <=> CoA + N-Acetyl-L-glutamate (R00259, EC 2.3.1.1). Catalysed by amino-acid N-acetyltransferase: Trad_1757; glutamate N-acetyltransferase / amino-acid N-acetyltransferase: Trad_0062.
2) N-Acetyl-L-glutamate => N-Acetyl-L-glutamate 5-phosphate. ATP + N-Acetyl-L-glutamate <=> ADP + N-Acetyl-L-glutamate 5-phosphate (R02649, EC 2.7.2.8). Catalysed by acetylglutamate kinase: Trad_0453.
3) N-Acetyl-L-glutamate 5-phosphate => N-Acetyl-L-glutamate 5-semialdehyde. N-Acetyl-L-glutamate 5-semialdehyde + Orthophosphate + NADP+ <=> N-Acetyl-L-glutamate 5-phosphate + NADPH + H+ (R03443, EC 1.2.1.38). Catalysed by N-acetyl-gamma-glutamyl-phosphate reductase: Trad_0063.
4) N-Acetyl-L-glutamate 5-semialdehyde => N-Acetylornithine. Reaction R02283. No gene is listed for this step.
5) N-Acetylornithine <=> L-Ornithine. N-Acetylornithine + L-Glutamate <=> L-Ornithine + N-Acetyl-L-glutamate (R02282, EC 2.3.1.35). Catalysed by glutamate N-acetyltransferase / amino-acid N-acetyltransferase: Trad_0062.

Reaction sequence 4 (genes listed for only part of it)
1) L-Glutamate => LysW-L-glutamate. Reaction R10929. No gene is listed for this step.
2) LysW-L-glutamate => LysW-L-glutamyl 5-phosphate. LysW-L-glutamate + ATP <=> LysW-L-glutamyl 5-phosphate + ADP (R10930, EC 2.7.2.19). Catalysed by [amino group carrier protein]-L-2-aminoadipate/L-glutamate 6-kinase: Trad_1399.
3) LysW-L-glutamyl 5-phosphate => LysW-L-glutamate 5-semialdehyde. LysW-L-glutamyl 5-phosphate + NADPH + H+ <=> LysW-L-glutamate 5-semialdehyde + NADP+ + Orthophosphate (R10931, EC 1.2.1.106). Catalysed by [amino group carrier protein]-6-phospho-L-2-aminoadipate/5-phospho-L-glutamate reductase: Trad_1395.
4) LysW-L-glutamate 5-semialdehyde => LysW-L-ornithine. LysW-L-glutamate 5-semialdehyde + L-Glutamate <=> LysW-L-ornithine + 2-Oxoglutarate (R10932, EC 2.6.1.-). Catalysed by [amino-group carrier protein]-gamma-(L-lysyl/L-ornithyl)-L-glutamate aminotransferase: Trad_1401.
5) LysW-L-ornithine => L-Ornithine. LysW-L-ornithine + H2O <=> L-Ornithine + alpha-Aminoadipate carrier protein LysW (R10933, EC 3.5.1.132). Catalysed by [amino group carrier protein]-lysine/ornithine hydrolase: Trad_1404.

Further reactions
  L-Arginine => L-Ornithine + Urea. L-Arginine + H2O <=> L-Ornithine + Urea (R00551, EC 3.5.3.1). Catalysed by arginase: Trad_2352.
  L-Glutamate <=> Ammonia. L-Glutamate + NAD+ + H2O <=> 2-Oxoglutarate + Ammonia + NADH + H+ (R00243, EC 1.4.1.2). Catalysed by glutamate dehydrogenase: Trad_0386.
  L-Glutamine => Ammonia. L-Glutamine + H2O <=> L-Glutamate + Ammonia (R00256, EC 3.5.1.2, 6.3.5.5). Catalysed by carbamoyl-phosphate synthase large subunit: Trad_0103, Trad_0485, Trad_2432; carbamoyl-phosphate synthase small subunit: Trad_1265; phosphoribosylformylglycinamidine synthase subunit PurQ / glutaminase: Trad_1555.
  2-Oxoglutarate => L-Glutamate. L-Aspartate + 2-Oxoglutarate <=> Oxaloacetate + L-Glutamate (R00355, EC 2.6.1.1). Catalysed by aspartate aminotransferase: Trad_2971.

Other genes on the map
  Trad_1391: lysine biosynthesis protein LysW [K05826]

The pathway described above: Arginine biosynthesis - Truepera radiovictrix
KEGG pathway tra00220
Class: Metabolism > Amino acid metabolism

Modules complete in this genome
  Arginine biosynthesis, ornithine => arginine (M00844)
